AMP biosynthesis via salvage pathway in Pseudomonas indica

Class: Purine metabolism. Proteins placed by automatic annotation (unreviewed entries).

Sub-pathway: AMP from ADP
Step 1 of 1: adenylate kinase (EC 2.7.4.3). Genes: adk (SAMN05216186_10233, A0A1G8UY18)
  AMP + ATP = 2 ADP [RHEA:12973]

Sub-pathway: AMP from adenine
Step 1 of 1: adenine phosphoribosyltransferase (EC 2.4.2.7). Genes: apt (SAMN05216186_103249, A0A1G8XPG8)
  AMP + diphosphate = 5-phospho-alpha-D-ribose 1-diphosphate + adenine [RHEA:16609]
